Pathway: Ascorbate and aldarate metabolism - Natrialbaceae archaeon AArc-T1-2
KEGG pathway nara00053
Organism: Natrialbaceae archaeon AArc-T1-2 (Prokaryotes > Archaea > Methanobacteriota > Natrarchaeobaculum)
The steps and any description are KEGG's general ones. This genome's genes are matched to them by orthology.
Class: Metabolism > Carbohydrate metabolism

Reactions
UDP-glucose => UDP-glucuronate. UDP-glucose + H2O + 2 NAD+ <=> UDP-glucuronate + 2 NADH + 2 H+ (R00286, EC 1.1.1.22). Catalysed by UDPglucose 6-dehydrogenase: aglM (QQ977_14915), aglM (QQ977_16095).
D-Glucuronolactone <=> D-Glucarate. D-Glucuronolactone + NAD+ + 2 H2O <=> D-Glucarate + NADH + H+ (R02957, EC 1.2.1.3). Catalysed by aldehyde dehydrogenase (NAD+): QQ977_14080, QQ977_16370.
2,5-Dioxopentanoate <=> 2-Oxoglutarate. 2,5-Dioxopentanoate + NADP+ + H2O <=> 2-Oxoglutarate + NADPH + H+ (R00264, EC 1.2.1.3). Catalysed by aldehyde dehydrogenase (NAD+): QQ977_14080, QQ977_16370.
L-Arabinose <=> L-Arabinono-1,4-lactone. L-Arabinose + NAD+ <=> L-Arabinono-1,4-lactone + NADH + H+ (R01757, EC 1.1.1.376). Catalysed by L-arabinose 1-dehydrogenase [NAD(P)+]: QQ977_10420.
L-Arabinose <=> L-Arabinono-1,4-lactone. L-Arabinose + NADP+ <=> L-Arabinono-1,4-lactone + NADPH + H+ (R10787, EC 1.1.1.376). Catalysed by L-arabinose 1-dehydrogenase [NAD(P)+]: QQ977_10420.
